Protein biosynthesis > organelle machinery > translation elongation > elongation factor (EF-G)
Solanum lycopersicum, MapMan bin assignment (PLAZA 5.0)

Identifier: 17.7.4.3
Parent bin: Protein biosynthesis > organelle machinery > translation elongation

Genes assigned to this bin (2):
- LOC101245683 (elongation factor G, chloroplastic)
- Solyc01g090690.4
